Organism: Homo sapiens
Evidence: text mining, prediction, high-throughput screens or automatic expansion of pathway diagrams; not curated as such by hand

Text-mined or predicted regulation:
- Transcription factors without a cited paper, each regulates transcription of [this gene product]: CEBPA, CTCF, E2F4, EGR1, ETS1, FOS, STAT1, TFAP2C, TP53, ZNF263 [PAZAR, DoRothEA confidence D]; HNF4A [JASPAR, PAZAR, DoRothEA confidence C]; TGIF2 [ReMap, DoRothEA confidence D]; ZBTB11 [ARACNe-GTEx, ReMap, DoRothEA confidence C]

Target: AP1AR
Identifier: Q63HQ0
Protein name: AP-1 complex-associated regulatory protein